MapMan bin: Secondary metabolism > terpenoids > carotenoid biosynthesis > carotenes > phytoene desaturase (PDS)
Species: Triticum dicoccoides
Database: MapMan bin assignment (PLAZA 5.0)
Identifier: 9.1.6.1.2
Parent bin: Secondary metabolism > terpenoids > carotenoid biosynthesis > carotenes

Genes assigned to this bin (2):
- LOC119284513 (15-cis-phytoene desaturase, chloroplastic/chromoplastic)
- LOC119291676 (15-cis-phytoene desaturase, chloroplastic/chromoplastic-like)
